EMBL GEMs Mycobacterium europaeum CSUR P1344: Central Metabolism
Organism: Mycobacterium europaeum CSUR P1344
5 reactions and 9 genes.
The model file names no subsystems; reactions are grouped by the subsystem or pathway that their identifiers have in BiGG, VMH, KEGG or MetaCyc, so a group may be only a fragment of its pathway.

reaction | equation | compartment | EC | gene rule | PMID
IBTMr: Isobutyryl-CoA mutase | Butanoyl-CoA ⇌ Isobutyryl-CoA | cytosol | 5.4.99.13 | WP_085240648.1 and WP_090418226.1 | -
INS2D: Inositol 2-dehydrogenase | Myo-Inositol + NAD+ → H+ + NADH + 2-Inosose | cytosol | 1.1.1.18 | WP_090422577.1 | -
OCOAT1: 3-oxoacid CoA-transferase (Succinyl-CoA: acetoacetate) | Acetoacetate + Succinyl-CoA → Acetoacetyl-CoA + Succinate | cytosol | 2.8.3.5 | WP_085240703.1 or WP_090422603.1 or (WP_085239091.1 and WP_090420774.1) | -
POR: Pyruvate synthase | CoA + Pyruvate + Ferredoxin (oxidized form 4:2) → Acetyl-CoA + CO2 + H+ + Ferredoxin (reduced form 4:2) | cytosol | - | WP_090422879.1 | -
PPDK: Pyruvate,phosphate dikinase. | ATP + Phosphate + Pyruvate → AMP + H+ + Phosphoenolpyruvate + Diphosphate | cytosol | 2.7.9.1 | WP_090421190.1 | -

Genes: WP_085240648.1, WP_090418226.1, WP_090422577.1, WP_085240703.1, WP_090422603.1, WP_085239091.1, WP_090420774.1, WP_090422879.1, WP_090421190.1